A KEGG organism pathway
Organism: Clostridium asparagiforme (Prokaryotes > Bacteria > Clostridia > Enterocloster)
Projected from a reference pathway through KEGG orthologs, so not all of it need apply to this organism.

Reactions
L-Selenocysteine => L-Alanine + Hydrogen selenide. L-Selenocysteine + Reduced acceptor <=> Hydrogen selenide + L-Alanine + Acceptor (R03599, EC 4.4.1.16). Catalysed by cysteine desulfurase / selenocysteine lyase: NQ535_05605.
L-Seryl-tRNA(Sec) + Selenophosphoric acid => L-Selenocysteinyl-tRNA(Sec). L-Seryl-tRNA(Sec) + Selenophosphoric acid <=> L-Selenocysteinyl-tRNA(Sec) + Orthophosphate (R08219, EC 2.9.1.1). Catalysed by L-seryl-tRNA(Ser) seleniumtransferase: selA (NQ535_21070).
L-Selenocysteine => L-Selenocystathionine. O-Phosphorylhomoserine + L-Selenocysteine <=> L-Selenocystathionine + Orthophosphate (R04944, EC 2.5.1.48). Catalysed by cystathionine gamma-synthase: NQ535_24115.
L-Selenocystathionine => Selenohomocysteine. L-Selenocystathionine + H2O <=> Selenohomocysteine + Ammonia + Pyruvate (R04941, EC 4.4.1.13). Catalysed by cysteine-S-conjugate beta-lyase: NQ535_17650, NQ535_18820, NQ535_21900, NQ535_22850, NQ535_01780, NQ535_02115, NQ535_02575, NQ535_27865, NQ535_27960, NQ535_28265, NQ535_10465, NQ535_12040.
Selenohomocysteine => L-Selenomethionine. Selenohomocysteine + 5-Methyltetrahydropteroyltri-L-glutamate <=> L-Selenomethionine + Tetrahydropteroyltri-L-glutamate (R09365, EC 2.1.1.13). Catalysed by 5-methyltetrahydrofolate--homocysteine methyltransferase: NQ535_09325.
L-Selenomethionine => Selenomethionyl-tRNA(Met). ATP + L-Selenomethionine + tRNA(Met) <=> AMP + Diphosphate + Selenomethionyl-tRNA(Met) (R04773, EC 6.1.1.10). Catalysed by methionyl-tRNA synthetase: metG (NQ535_01695).
L-Selenocysteine => L-Selenocystathionine. O-Succinyl-L-homoserine + L-Selenocysteine <=> L-Selenocystathionine + Succinate (R04946, EC 2.5.1.48). Catalysed by cystathionine gamma-synthase: NQ535_24115.
Selenate => Selenite. Selenite + H2O + Ferricytochrome c <=> Selenate + Ferrocytochrome c (R07229, EC 1.97.1.9). Catalysed by putative selenate reductase: ygfK (NQ535_18325).
Selenite => Hydrogen selenide. Hydrogen selenide + 3 NADP+ + 3 H2O <=> Selenite + 3 NADPH + 5 H+ (R03596, EC 1.8.1.9). Catalysed by thioredoxin reductase (NADPH): NQ535_21100, trxB (NQ535_24280), NQ535_11405.
Methylselenic acid => Methaneselenol. 2 NADPH + 2 H+ + Methylselenic acid <=> 2 NADP+ + 2 H2O + Methaneselenol (R09372, EC 1.8.1.9). Catalysed by thioredoxin reductase (NADPH): NQ535_21100, trxB, NQ535_11405.

The pathway described above: Selenocompound metabolism - Clostridium asparagiforme
KEGG pathway casp00450
Class: Metabolism > Metabolism of other amino acids
